Organism: Magnolia biondii
Source: MapMan bin assignment (PLAZA 5.0)

Component cpTatC (1):
MBI16_g29821_MAGBIO

Component Tha4 (2):
MBI04_g08412_MAGBIO MBI11_g15915_MAGBIO

Component HCF106 (1):
MBI17_g35259_MAGBIO

MapMan bin: Protein translocation > chloroplast > thylakoid membrane Tat translocation system
Identifier: 23.1.6
Parent bin: Protein translocation > chloroplast
Child terms with annotated genes: Protein translocation > chloroplast > thylakoid membrane Tat translocation system > component cpTatC (1); Protein translocation > chloroplast > thylakoid membrane Tat translocation system > component Tha4 (2); Protein translocation > chloroplast > thylakoid membrane Tat translocation system > component HCF106 (1)
